Glutathione metabolism in Embleya hyalina

Class: Sulfur metabolism. Proteins placed by automatic annotation (unreviewed entries).

Member: glutathione gamma-glutamate hydrolase (EC 3.4.19.13); gamma-glutamyltransferase (EC 2.3.2.2). Genes: EHYA_07541 (A0A401YYW8)
  glutathione + H2O = L-cysteinylglycine + L-glutamate [RHEA:28807]
  an N-terminal (5-L-glutamyl)-[peptide] + an alpha-amino acid = 5-L-glutamyl amino acid + an N-terminal L-alpha-aminoacyl-[peptide] [RHEA:23904]
  an S-substituted glutathione + H2O = an S-substituted L-cysteinylglycine + L-glutamate [RHEA:59468]
